# Shewanella putrefaciens YZ08

Carbohydrate-active enzymes of this genome, by CAZy family (locus or protein name [GenBank protein]).
Taxonomy ID: 24
Lineage: cellular organisms; Bacteria; Pseudomonadati; Pseudomonadota; Gammaproteobacteria; Alteromonadales; Shewanellaceae; Shewanella
Glycoside Hydrolases (GH) in 35 proteins; GlycosylTransferases (GT) in 21 proteins; Carbohydrate Esterases (CE) in 4 proteins; Auxiliary Activitys (AA) in 1 proteins; Carbohydrate-Binding Modules (CBM) in 13 proteins

GH1
  K2227_05965 [QYX65867.1]
GH3
  K2227_05975 [QYX65869.1]
  K2227_12260 (NagZ) [QYX62989.1]
GH13
  K2227_10545 [QYX66713.1]
  K2227_00360 (GtfA) [QYX64837.1]
  K2227_10565 [QYX66717.1]
  K2227_10550 [QYX66714.1]
GH15
  K2227_11945 [QYX62931.1]
GH18+CBM5+CBM5
  K2227_06520 [QYX65974.1]
GH20
  K2227_05735 [QYX65824.1]
  K2227_07075 [QYX66075.1]
GH23
  K2227_15450 (MltF) [QYX63566.1]
  K2227_21360 [QYX64657.1]
  K2227_10630 [QYX66948.1]
GH23+CBM50+CBM50
  K2227_03105 [QYX65337.1]
GH23+CBM50+CBM50+CBM50
  K2227_10450 [QYX66696.1]
GH24
  K2227_03740 [QYX65459.1]
GH73
  K2227_15210 (FlgJ) [QYX63522.1]
GH77
  K2227_15755 (MalQ) [QYX63627.1]
GH97
  K2227_11910 [QYX62924.1]
GH103
  K2227_13425 [QYX63199.1]
  K2227_16895 (MltB) [QYX63826.1]
GH109
  K2227_07890 [QYX66229.1]
  K2227_14405 [QYX63386.1]
GH186
  K2227_17475 [QYX63936.1]
  K2227_13210 [QYX63170.1]
  K2227_09960 [QYX66605.1]
GHnc
  K2227_05525 [QYX65785.1]
  K2227_10975 [QYX66786.1]
  K2227_16900 [QYX63827.1]
  K2227_12500 (MltG) [QYX63035.1]
GT1
  K2227_02360 [QYX65199.1]
GT2
  K2227_02415 [QYX66880.1]
  K2227_09965 (MdoH) [QYX66606.1]
  K2227_01885 [QYX65115.1]
  K2227_14925 [QYX63469.1]
GT4
  K2227_21710 [QYX64724.1]
  K2227_14915 [QYX63467.1]
GT5
  K2227_15730 [QYX63622.1]
GT9
  K2227_21730 [QYX64728.1]
GT19
  K2227_07380 (LpxB) [QYX66133.1]
GT28
  K2227_02200 (MurG) [QYX66878.1]
GT30
  K2227_21740 (WaaA) [QYX64730.1]
GT35
  K2227_15740 [QYX63624.1]
GT51
  K2227_18760 (MrcB) [QYX64183.1]
  K2227_20510 [QYX64503.1]
  K2227_04625 (MtgA) [QYX65620.1]
GT104
  K2227_10870 (EarP) [QYX66768.1]
GT119
  K2227_02195 (FtsW) [QYX65176.1]
  K2227_16890 (RodA) [QYX63825.1]
GTnc
  K2227_15365 (PseG) [QYX63550.1]
  K2227_21715 [QYX64725.1]
CE4+CBM12
  K2227_07105 [QYX66081.1]
CE9
  K2227_05750 (NagA) [QYX65827.1]
  K2227_07910 (NagA) [QYX66233.1]
CE11
  K2227_02225 (LpxC) [QYX65181.1]
AA10+CBM73
  K2227_17375 (GbpA) [QYX63917.1]
CBM5+GH18+CBM5
  K2227_12655 [QYX63066.1]
CBM41+CBM48+GH13
  K2227_15950 (PulA) [QYX63663.1]
CBM48+GH13
  K2227_15745 (GlgX) [QYX63625.1]
  K2227_15750 (GlgB) [QYX63626.1]
CBM50
  K2227_00165 [QYX64805.1]
  K2227_18900 [QYX64211.1]
  K2227_16105 [QYX63686.1]